MapMan bin: Cell cycle organisation > mitosis and meiosis > meiotic recombination > meiotic initiation > chromosome axis protein (ASY4)
Species: Triticum aestivum
Database: MapMan bin assignment (PLAZA 5.0)
Identifier: 13.3.5.1.6
Parent bin: Cell cycle organisation > mitosis and meiosis > meiotic recombination > meiotic initiation

Genes assigned to this bin (6):
- LOC123045483 (uncharacterized LOC123045483)
- LOC123189231 (uncharacterized LOC123189231)
- LOC123087745 (uncharacterized LOC123087745)
- LOC123117640 (uncharacterized LOC123117640)
- LOC123053331 (uncharacterized LOC123053331)
- LOC123123682 (uncharacterized LOC123123682)
